A KEGG organism pathway
Organism: Denitratisoma sp. DHT3 (Prokaryotes > Bacteria > Betaproteobacteria > Denitratisoma)
Projected from a reference pathway through KEGG orthologs, so not all of it need apply to this organism.
Only part of this genome's gene assignments is listed here.

## Reactions
  5-Carboxy-2-pentenoyl-CoA => (3S)-3-Hydroxyadipyl-CoA. 5-Carboxy-2-pentenoyl-CoA + H2O <=> (3S)-3-Hydroxyadipyl-CoA (R06942, EC 4.2.1.17). Catalysed by enoyl-CoA hydratase: B9N43_01090, B9N43_08480.
  Phenylacetyl-CoA => Phenylglyoxylyl-CoA. Phenylacetyl-CoA + H2O + 2 Quinone <=> Phenylglyoxylyl-CoA + 2 Hydroquinone (R07222, EC 1.17.5.1). Catalysed by phenylacetyl-CoA:acceptor oxidoreductase 26-kDa subunit: B9N43_10370, B9N43_16350.
  Phenylglyoxylyl-CoA => alpha-Oxo-benzeneacetic acid. Phenylglyoxylyl-CoA + H2O <=> alpha-Oxo-benzeneacetic acid + CoA (R07294, EC 3.1.2.25). Catalysed by phenylacetyl-CoA:acceptor oxidoreductase 26-kDa subunit: B9N43_10370, B9N43_16350.

This pathway is Phenylalanine metabolism - Denitratisoma sp. DHT3.
KEGG pathway deni00360
Class: Metabolism > Amino acid metabolism
